Klebsiella_quasipneumoniae_IF1SW_P3 (RamanLab/Metabolic-Modelling-of-the-ISS-Microbiome): Transport
Organism: Klebsiella quasipneumoniae
28 reactions.
The model file names no subsystems; reactions are grouped by the subsystem or pathway that their identifiers have in BiGG, VMH, KEGG or MetaCyc, so a group may be only a fragment of its pathway.

reaction | equation | compartment | EC | gene rule | PMID
rxn10571_c0: Mg2+-importing ATPase | H2O [cytosol] + ATP [cytosol] + Mg [extracellular space] => ADP [cytosol] + Phosphate [cytosol] + H+ [cytosol] + Mg [cytosol] | several | 3.6.3.2 | - | -
rxn05672_c0: D-glutamate transport in via proton symport | H+ [extracellular space] + D-Glutamate [extracellular space] => D-Glutamate [cytosol] + H+ [cytosol] | several | - | - | -
rxn05651_c0: sulfate transport in via proton symport | Sulfate [extracellular space] + H+ [extracellular space] => H+ [cytosol] + Sulfate [cytosol] | several | 2.A.53.-.- | - | -
rxn05554_c0: Fructose-6-phosphate transport via phosphate antiport | 2 Phosphate [cytosol] + D-fructose-6-phosphate [extracellular space] => D-fructose-6-phosphate [cytosol] + 2 Phosphate [extracellular space] | several | - | - | -
rxn12648_c0: Dinucleoside transport (dGTP) | dGTP [extracellular space] => dGTP [cytosol] | several | - | - | -
rxn11268_c0: phosphate ABC transporter permease protein | H+ [cytosol] + PPi [cytosol] => H+ [extracellular space] + PPi [extracellular space] | several | - | - | -
rxn12630_c0: Transport of N-acetylglucosamine, extracellular | N-Acetyl-D-glucosamine [extracellular space] + H+ [extracellular space] => N-Acetyl-D-glucosamine [cytosol] + H+ [cytosol] | several | - | - | -
rxn10833_c0: ATP phosphohydrolase (disaccharide-importing) | Maltoheptaose [extracellular space] + ATP [cytosol] + H2O [cytosol] => H+ [cytosol] + Maltoheptaose [cytosol] + ADP [cytosol] + Phosphate [cytosol] | several | 3.6.3.18 | - | -
rxn05486_c0: N-acetyl-D-mannosamine proton symport | H+ [extracellular space] + N-Acetyl-D-mannosamine [extracellular space] => H+ [cytosol] + N-Acetyl-D-mannosamine [cytosol] | several | - | - | -
rxn10163_c0: Tetradecanoate transport via proton symport | H+ [extracellular space] + Myristic acid [extracellular space] => Myristic acid [cytosol] + H+ [cytosol] | several | - | - | -
rxn05618_c0: manganese transport in via proton symport | H+ [extracellular space] + Mn2+ [extracellular space] => H+ [cytosol] + Mn2+ [cytosol] | several | 2.A.55.-.- | - | -
rxn10577_c0: Nitrogen exchange, diffusion | N2 [cytosol] => N2 [extracellular space] | several | - | - | -
rxn05547_c0: oligopeptide-transporting ATPase | Gly-Gln [extracellular space] + ATP [cytosol] + H2O [cytosol] => H+ [cytosol] + ADP [cytosol] + Gly-Gln [cytosol] + Phosphate [cytosol] | several | 3.6.3.23 | - | -
rxn10161_c0: Octadecanoate transport via proton symport | ocdca [extracellular space] + H+ [extracellular space] => ocdca [cytosol] + H+ [cytosol] | several | - | - | -
rxn12625_c0: L-alanylglycine transport via proton antiport | L-alanylglycine [extracellular space] + H+ [cytosol] => L-alanylglycine [cytosol] + H+ [extracellular space] | several | - | - | -
rxn05536_c0: Dipeptide transport via ABC system (met-ala) | H2O [cytosol] + ATP [cytosol] + met-L-ala-L [extracellular space] => Phosphate [cytosol] + met-L-ala-L [cytosol] + ADP [cytosol] + H+ [cytosol] | several | 3.A.1.5.- | - | -
rxn05499_c0: Transport of arabinose (low affinity), extracellular | D-Arabinose [extracellular space] => D-Arabinose [cytosol] | several | - | - | -
rxn10473_c0: chlorideion transport out via diffusion | Cl- [extracellular space] => Cl- [cytosol] | several | - | - | -
rxn05255_c0: folate transport via proton simport | H+ [extracellular space] + Folate [extracellular space] => H+ [cytosol] + Folate [cytosol] | several | - | - | -
rxn10474_c0: cobalt transport in/out via permease (no H+) | Co2+ [extracellular space] => Co2+ [cytosol] | several | - | - | -
rxn05645_c0: riboflavin transport in via proton symport | Riboflavin [extracellular space] + H+ [extracellular space] => Riboflavin [cytosol] + H+ [cytosol] | several | - | - | -
rxn05525_c0: CMP transport in/out via proton symport | CMP [extracellular space] + H+ [extracellular space] => H+ [cytosol] + CMP [cytosol] | several | - | - | -
rxn12597_c0: Agmatine transport via proton antiport | 2 H+ [cytosol] + Agmatine [extracellular space] => Agmatine [cytosol] + 2 H+ [extracellular space] | several | - | - | -
rxn05307_c0: SERt2 | L-Serine [extracellular space] + H+ [extracellular space] => H+ [cytosol] + L-Serine [cytosol] | several | 2.A.42.-.- | - | -
rxn05540_c0: oligopeptide-transporting ATPase | H2O [cytosol] + Ala-Gln [extracellular space] + ATP [cytosol] => Phosphate [cytosol] + Ala-Gln [cytosol] + ADP [cytosol] + H+ [cytosol] | several | 3.6.3.23 | - | -
rxn05578_c0: glycerol-3-phosphate transport in via proton symport | Glycerol-3-phosphate [extracellular space] + H+ [extracellular space] => Glycerol-3-phosphate [cytosol] + H+ [cytosol] | several | - | - | -
rxn12664_c0: Menaquinone transport | Menaquinone 7 [extracellular space] => Menaquinone 7 [cytosol] | several | - | - | -
rxn05494_c0: D-alanine transport via proton symport | H+ [extracellular space] + D-Alanine [extracellular space] => H+ [cytosol] + D-Alanine [cytosol] | several | 2.A.3.1.- | - | -